Organism: Bombilactobacillus apium. Proteins placed by automatic annotation (unreviewed entries).

Other members. Genes: HU830_04980 (A0A850R2F2)

Pathway: guanine degradation (purine metabolism) in Bombilactobacillus apium.
